Xylogalacturonan biosynthesis

Organism: Oryza sativa Indica Group
Source: Plant Reactome R-OSI-5655010; GO: xylogalacturonan metabolic process (GO:0010398)

Inferred computationally, by protein orthology, from the curated rice pathway; names of forms and residue numbers follow that pathway's proteins.

Part of: Carbohydrate metabolism

Steps:

(1) homogalacturonan + UDP-xyl => xylogalacturonan + UDP
Equation: homogalacturonan + UDP-Xyl => xylogalacturonan + UDP
Location: Golgi lumen
Enzyme or catalyst: BGIOSGA025300, UDP-xylosyltransferase activity
Where:
  UDP-Xyl = UDP-alpha-D-xylose(2-)

Members (1): BGIOSGA025300